Sucrose biosynthesis in Hassallia byssoidea VB512170

Class: Glycan biosynthesis. Proteins placed by automatic annotation (unreviewed entries).

Sub-pathway: sucrose from D-fructose 6-phosphate and UDP-alpha-D-glucose
Step 2 of 2: sucrose-phosphate phosphatase (EC 3.1.3.24). Genes: PI95_025755 (A0A846HGC5)
  sucrose 6(F)-phosphate + H2O = sucrose + phosphate [RHEA:19289]
